One subsystem of EMBL GEMs Niastella koreensis GR20 10, a genome-scale metabolic model of Niastella koreensis GR20 10: 19 reactions and 18 genes.
The model file names no subsystems; reactions are grouped by the subsystem or pathway that their identifiers have in BiGG, VMH, KEGG or MetaCyc, so a group may be only a fragment of its pathway.

- Acetyl-CoA + L-Homoserine <=> CoA + O Acetyl L homoserine in the cytosol. Homoserine O trans acetylase (EC 2.3.1.31), encoded by WP_014223120.1.
- Hydrogen sulfide + O Acetyl L homoserine => Acetate + H+ + L-Homocysteine in the cytosol. O acetylhomoserine  thiol  lyase (EC 2.5.1.49), encoded by WP_041347766.1.
- S-Adenosyl-L-homocysteine + H2O <=> Adenosine + L-Homocysteine in the cytosol. Adenosylhomocysteinase (EC 3.3.1.1), encoded by WP_014217427.1.
- L-Homocysteine + L-Serine => L-Cystathionine + H2O in the cytosol. Cystathionine beta synthase (EC 4.2.1.22), encoded by WP_014218594.1 or WP_014220693.1.
- L-Cystathionine + H2O => 2-Oxobutanoate + L-Cysteine + Ammonium in the cytosol. Cystathionine g lyase (EC 4.4.1.1), encoded by WP_014222704.1.
- L-Cysteine + O Acetyl L homoserine => Acetate + L-Cystathionine + H+ in the cytosol. Metb1 (EC 2.5.1.48), encoded by WP_014222977.1 or WP_041347766.1.
- L-Cysteine + O-Succinyl-L-homoserine => L-Cystathionine + H+ + Succinate in the cytosol. O-succinylhomoserine lyase (L-cysteine) (EC 2.5.1.48), encoded by WP_014222977.1 or WP_041347766.1 or (WP_014222704.1 and WP_014223122.1).
- 5-Methyltetrahydrofolate + L-Homocysteine => H+ + L-Methionine + 5,6,7,8-Tetrahydrofolate in the cytosol. Methionine synthase (EC 2.1.1.13), encoded by WP_014221634.1 or WP_014222155.1.
- ATP + H2O + L-Methionine => S-Adenosyl-L-methionine + Phosphate + Diphosphate in the cytosol. Methionine adenosyltransferase (EC 2.5.1.6), encoded by WP_014217811.1.
- S-Adenosyl-L-methionine + Cytosine <=> S-Adenosyl-L-homocysteine + H+ + 5-Methylcytosine in the cytosol. Cytosine 5 methyltransferase (EC 2.1.1.37), encoded by WP_049815548.1.
- H2O + L-Methionine => 2-Oxobutanoate + Ammonium + Methanethiol in the cytosol. Methionine g lyase (EC 4.4.1.11), encoded by WP_014223122.1.
- Hydrogen peroxide + L-Methionine => H2O + L-Methionine Sulfoxide in the cytosol. Methionine oxidation (spontaneous), spontaneous (no gene).
- L-Methionine Sulfoxide + Reduced thioredoxin => H2O + L-Methionine + Oxidized thioredoxin in the cytosol. L-methionine-S-oxide reductase (EC 1.8.4.14), encoded by WP_014217324.1 or WP_014222667.1.
- Hydrogen peroxide + L-Methionine => H2O + L-methionine-R-sulfoxide in the cytosol. Methionine oxidation 2 (spontaneous), spontaneous (no gene).
- L-methionine-R-sulfoxide + Reduced thioredoxin => H2O + L-Methionine + Oxidized thioredoxin in the cytosol. L-methionine-R-sulfoxide reductase (EC 1.8.4.14), encoded by WP_014218032.1 or WP_014222667.1 or (WP_014217316.1 and WP_014222207.1) or (WP_014222207.1 and WP_041346318.1).
- 5-Methyltetrahydrofolate + L-Homocysteine => L-Methionine + 5,6,7,8-Tetrahydrofolate in the cytosol. METS (EC 2.1.1.13), encoded by WP_014221634.1 or WP_014222155.1.
- L-Homoserine + Succinyl-CoA => CoA + O-Succinyl-L-homoserine in the cytosol. Homoserine O-succinyltransferase (EC 2.3.1.46), no gene assigned.
- Hydrogen sulfide + O-Succinyl-L-homoserine => H+ + L-Homocysteine + Succinate in the cytosol. O-succinylhomoserine lyase (H2S) (EC 2.5.1.48), encoded by WP_014222977.1 or WP_041347766.1.
- H2O + O-Succinyl-L-homoserine => 2-Oxobutanoate + H+ + Ammonium + Succinate in the cytosol. O succinylhomoserine lyase  elimination   reversible (EC 4.2.99.9), encoded by WP_014222704.1 or WP_014222977.1 or WP_041347766.1 or (WP_014222704.1 and WP_014223122.1).

Genes: WP_014217427.1, WP_041347766.1, WP_014222704.1, WP_014218594.1, WP_014220693.1, WP_049815548.1, WP_014223120.1, WP_014217811.1, WP_014222977.1, WP_014223122.1, WP_014221634.1, WP_014222155.1, WP_014217324.1, WP_014222667.1, WP_014218032.1, WP_014217316.1, WP_014222207.1, WP_041346318.1

Subsystem: Methionine Metabolism